Gluconeogenesis in Aquimarina algiphila

Class: Carbohydrate biosynthesis. Proteins placed by automatic annotation (unreviewed entries).

Member: glucose-6-phosphate isomerase (EC 5.3.1.9). Genes: pgi (FOF46_14125, A0A554VJF3)
  alpha-D-glucose 6-phosphate = beta-D-fructose 6-phosphate [RHEA:11816]
Member: triose-phosphate isomerase (EC 5.3.1.1). Genes: tpiA (FOF46_02675, A0A554VRB4)
  D-glyceraldehyde 3-phosphate = dihydroxyacetone phosphate [RHEA:18585]
Member: phosphoenolpyruvate carboxykinase (ATP) (EC 4.1.1.49). Genes: pckA (FOF46_05765, A0A554VNS0)
  oxaloacetate + ATP = phosphoenolpyruvate + ADP + CO2 [RHEA:18617]
Member: pyruvate carboxylase (EC 6.4.1.1). Genes: FOF46_27895 (A0A554VBL1)
  hydrogencarbonate + pyruvate + ATP = oxaloacetate + ADP + phosphate + H(+) [RHEA:20844]
